Chorismate biosynthesis

Organism: Aegilops umbellulata
Source: Plant Reactome R-AUM-1119430; GO: chorismate biosynthetic process (GO:0009423)

Inferred computationally, by protein orthology, from the curated rice pathway; names of forms and residue numbers follow that pathway's proteins.

Part of: Amino acid biosynthesis

Steps, following the curated links (steps without a link are placed after those that make their inputs):

(1) 2-dehydro-3-deoxyphosphoheptonate aldolase
D-erythrose-4-phosphate + H2O + PEP => 3-deoxy-D-arabino-heptulosonate-7-phosphate + Pi
Takes place in: plastid stroma
Catalysed by: 3-deoxy-7-phosphoheptulonate synthase, 3-deoxy-7-phosphoheptulonate synthase activity (EC 2.5.1.54)
Where:
  PEP = phosphonatoenolpyruvate
  3-deoxy-D-arabino-heptulosonate-7-phosphate = 7-phospho-2-dehydro-3-deoxy-D-arabino-heptonic acid
  3-deoxy-7-phosphoheptulonate synthase = any of AeUmb.TA1851.r1.1UG0021170, AeUmb.TA1851.r1.2UG0002840
Next: step 2

(2) 3-dehydroquinate synthase
3-deoxy-D-arabino-heptulosonate-7-phosphate => 3DHQ + Pi
Takes place in: plastid stroma
Catalysed by: AeUmb.TA1851.r1.5UG0033470, 3-dehydroquinate synthase activity (EC 4.2.3.4)
Where:
  3DHQ = 3-dehydroquinate
Next: step 3

(3) 3-dehydroquinate dehydratase
3DHQ => 3-dehydro-shikimate + H2O
Takes place in: plastid stroma
Catalysed by: AeUmb.TA1851.r1.3UG0009580, 3-dehydroquinate dehydratase activity (EC 4.2.1.10)
Where:
  3-dehydro-shikimate = 3-dehydroshikimic acid
Next: step 4

(4) Shikimate 5-dehydrogenase
3-dehydro-shikimate + NADPH => SKM + NADP+
Takes place in: plastid stroma
Catalysed by: AeUmb.TA1851.r1.3UG0009580, shikimate 3-dehydrogenase (NADP+) activity (EC 1.1.1.25)
Where:
  SKM = shikimic acid
Next: step 5

(5) shikimate-kinase
SKM + ATP => SKMP + ADP
Takes place in: plastid stroma
Catalysed by: Shikimate kinase, shikimate kinase activity (EC 2.7.1.71)
Where:
  SKMP = 3-phosphoshikimic acid
  Shikimate kinase = any of AeUmb.TA1851.r1.2UG0038120, AeUmb.TA1851.r1.4UG0015510, AeUmb.TA1851.r1.4UG0011370, AeUmb.TA1851.r1.7UG0048500, AeUmb.TA1851.r1.1UG0021070, AeUmb.TA1851.r1.7UG0029460, AeUmb.TA1851.r1.1UG0019240

(6) Chorismate synthase
5-enolpyruvyl-shikimate-3-phosphate + Pi => CRSM
Takes place in: plastid stroma
Catalysed by: AeUmb.TA1851.r1.4UG0033720, chorismate synthase activity (EC 4.2.3.5)
Where:
  5-enolpyruvyl-shikimate-3-phosphate = 5-O-(1-carboxyvinyl)-3-phosphoshikimic acid
  CRSM = chorismic acid

Participating genes (12): AeUmb.TA1851.r1.1UG0019240, AeUmb.TA1851.r1.1UG0021070, AeUmb.TA1851.r1.1UG0021170, AeUmb.TA1851.r1.2UG0002840, AeUmb.TA1851.r1.2UG0038120, AeUmb.TA1851.r1.3UG0009580, AeUmb.TA1851.r1.4UG0011370, AeUmb.TA1851.r1.4UG0015510, AeUmb.TA1851.r1.4UG0033720, AeUmb.TA1851.r1.5UG0033470, AeUmb.TA1851.r1.7UG0029460, AeUmb.TA1851.r1.7UG0048500